Tetrahydrobiopterin metabolism in Campylobacter upsaliensis RM3195
Subsystem of AGORA2 Campylobacter upsaliensis RM3195, a genome-scale metabolic model of Campylobacter upsaliensis RM3195, version 2.01. It holds 3 reactions and 2 genes.

- 6,7-dihydrobiopterin + H+ + NADH -> NAD+ + 5,6,7,8-tetrahydrobiopterin in the cytosol. 6, 7-Dihydropteridine Reductase (EC 1.5.1.34), encoded by CUP_RS00665.
- GTP + H2O -> 7,8-dihydroneopterin 3-triphosphate(4-) + Formate + H+ in the cytosol. GTP Cyclohydrolase I (EC 3.5.4.16), encoded by CUP_RS03050.
- 6,7-dihydrobiopterin + H+ + NADPH -> NADP+ + 5,6,7,8-tetrahydrobiopterin in the cytosol. NADPH:6, 7-Dihydropteridine Oxidoreductase Ec:1.5.1.34, encoded by CUP_RS00665.

Genes: CUP_RS00665, CUP_RS03050